AGORA2 Cutibacterium acnes PA 30 2 L1: Fatty acid synthesis
Organism: Cutibacterium acnes PA 30 2 L1
110 reactions and 9 genes.

1. 10-methyl-trans-undec-2-enoyl-ACPNAD+ oxidoreductase (A-specific), EC 1.3.1.9
   10-methyl-trans-undec-2-enoyl-ACP + H+ + NADH → 10-methyl-undecanoyl-ACP + NAD+  (cytosol)
   Genes: Cutibacterium_acnes_PA_30_2_L1__.RAST.CDS.1619

2. 10-methyl-undecanoyl-ACPmalonyl-[acyl-carrier-protein] C-acyltransferase (decarboxylating), EC 2.3.1.41
   10-methyl-undecanoyl-ACP + H+ + Malonyl-[acyl-carrier protein] → 12-methyl-3-oxo-tridecanoyl-ACP + acyl carrier protein + CO2  (cytosol)
   Genes: Cutibacterium_acnes_PA_30_2_L1__.RAST.CDS.1037 and Cutibacterium_acnes_PA_30_2_L1__.RAST.CDS.1035

3. 12-methyl-3-oxo-tridecanoyl-ACPNADP+ oxidoreductase, EC 1.1.1.100
   12-methyl-3-oxo-tridecanoyl-ACP + H+ + NADPH ⇌ 12-methyl-3-hydroxy-tridecanoyl-ACP + NADP+  (cytosol)
   Genes: Cutibacterium_acnes_PA_30_2_L1__.RAST.CDS.1620 or Cutibacterium_acnes_PA_30_2_L1__.RAST.CDS.151 or Cutibacterium_acnes_PA_30_2_L1__.RAST.CDS.1919

4. Fatty-acyl-ACP synthase (n-C14:0ACP), reversed
   acyl carrier protein + CO2 + H2O + Myristoyl-ACP (n-C14:0ACP) + 2 NADP+ → Dodecanoyl-ACP (n-C12:0ACP) + 3 H+ + Malonyl-[acyl-carrier protein] + 2 NADPH  (cytosol)

5. 3-oxoacyl-[acyl-carrier-protein] synthase (n-C14:0), EC 2.3.1.41
   Dodecanoyl-ACP (n-C12:0ACP) + H+ + Malonyl-[acyl-carrier protein] → 3-Oxotetradecanoyl-[acyl-carrier protein] + acyl carrier protein + CO2  (cytosol)
   Genes: Cutibacterium_acnes_PA_30_2_L1__.RAST.CDS.1035 and Cutibacterium_acnes_PA_30_2_L1__.RAST.CDS.1037

6. 3-oxoacyl-[acyl-carrier-protein] reductase (n-C14:0), EC 1.1.1.100
   3-Oxotetradecanoyl-[acyl-carrier protein] + H+ + NADPH ⇌ (R)-3-Hydroxytetradecanoyl-[acyl-carrier protein] + NADP+  (cytosol)
   Genes: Cutibacterium_acnes_PA_30_2_L1__.RAST.CDS.1919 or Cutibacterium_acnes_PA_30_2_L1__.RAST.CDS.151 or Cutibacterium_acnes_PA_30_2_L1__.RAST.CDS.1620

7. 3-hydroxyacyl-[acyl-carrier-protein] dehydratase (n-C14:0), EC 4.2.1.59
   (R)-3-Hydroxytetradecanoyl-[acyl-carrier protein] → H2O + trans-Tetradec-2-enoyl-[acyl-carrier protein]  (cytosol)

8. enoyl-[acyl-carrier-protein] reductase (NADH) (n-C14:0), EC 1.3.1.9
   H+ + NADH + trans-Tetradec-2-enoyl-[acyl-carrier protein] → Myristoyl-ACP (n-C14:0ACP) + NAD+  (cytosol)
   Genes: Cutibacterium_acnes_PA_30_2_L1__.RAST.CDS.1619

9. 3-oxoacyl-[acyl-carrier-protein] synthase (n-C16:0), EC 2.3.1.41
   H+ + Malonyl-[acyl-carrier protein] + Myristoyl-ACP (n-C14:0ACP) → 3-Oxohexadecanoyl-[acyl-carrier protein] + acyl carrier protein + CO2  (cytosol)
   Genes: Cutibacterium_acnes_PA_30_2_L1__.RAST.CDS.1035 and Cutibacterium_acnes_PA_30_2_L1__.RAST.CDS.1037

10. 3-oxoacyl-[acyl-carrier-protein] reductase (n-C16:0), EC 1.1.1.100
   3-Oxohexadecanoyl-[acyl-carrier protein] + H+ + NADPH ⇌ R-3-hydroxypalmitoyl-[acyl-carrier protein] + NADP+  (cytosol)
   Genes: Cutibacterium_acnes_PA_30_2_L1__.RAST.CDS.151 or Cutibacterium_acnes_PA_30_2_L1__.RAST.CDS.1620 or Cutibacterium_acnes_PA_30_2_L1__.RAST.CDS.1919

11. 3-hydroxyacyl-[acyl-carrier-protein] dehydratase (n-C16:0), EC 4.2.1.59
   R-3-hydroxypalmitoyl-[acyl-carrier protein] → H2O + trans-Hexadec-2-enoyl-[acyl-carrier protein]  (cytosol)

12. enoyl-[acyl-carrier-protein] reductase (NADH) (n-C16:0), EC 1.3.1.9
   H+ + NADH + trans-Hexadec-2-enoyl-[acyl-carrier protein] → NAD+ + Palmitoyl-ACP (n-C16:0ACP)  (cytosol)
   Genes: Cutibacterium_acnes_PA_30_2_L1__.RAST.CDS.1619

13. 3-oxoacyl-[acyl-carrier-protein] synthase (n-C18:0), EC 2.3.1.41
   H+ + Malonyl-[acyl-carrier protein] + Palmitoyl-ACP (n-C16:0ACP) → 3-Oxooctadecanoyl-[acyl-carrier protein] + acyl carrier protein + CO2  (cytosol)
   Genes: Cutibacterium_acnes_PA_30_2_L1__.RAST.CDS.1037 and Cutibacterium_acnes_PA_30_2_L1__.RAST.CDS.1035

14. 3-oxoacyl-[acyl-carrier-protein] reductase (n-C18:0), EC 1.1.1.100
   3-Oxooctadecanoyl-[acyl-carrier protein] + H+ + NADPH ⇌ (R)-3-Hydroxyoctadecanoyl-[acyl-carrier protein] + NADP+  (cytosol)
   Genes: Cutibacterium_acnes_PA_30_2_L1__.RAST.CDS.151 or Cutibacterium_acnes_PA_30_2_L1__.RAST.CDS.1620 or Cutibacterium_acnes_PA_30_2_L1__.RAST.CDS.1919

15. 3-hydroxyacyl-[acyl-carrier-protein] dehydratase (n-C18:0), EC 4.2.1.59
   (R)-3-Hydroxyoctadecanoyl-[acyl-carrier protein] → H2O + trans-octadec-2-enoyl-[acyl-carrier protein]  (cytosol)

16. enoyl-[acyl-carrier-protein] reductase (NADH) (n-C18:0), EC 1.3.1.9
   H+ + NADH + trans-octadec-2-enoyl-[acyl-carrier protein] → NAD+ + Octadecanoyl-ACP (n-C18:0ACP)  (cytosol)
   Genes: Cutibacterium_acnes_PA_30_2_L1__.RAST.CDS.1619

17. 3-oxoacyl-[acyl-carrier-protein] synthase (n-C10:0), EC 2.3.1.41
   H+ + Malonyl-[acyl-carrier protein] + Octanoyl-ACP (n-C8:0ACP) → 3-Oxodecanoyl-[acyl-carrier protein] + acyl carrier protein + CO2  (cytosol)
   Genes: Cutibacterium_acnes_PA_30_2_L1__.RAST.CDS.1035 and Cutibacterium_acnes_PA_30_2_L1__.RAST.CDS.1037

18. 3-oxoacyl-[acyl-carrier-protein] reductase (n-C10:0), EC 1.1.1.100
   3-Oxodecanoyl-[acyl-carrier protein] + H+ + NADPH ⇌ (R)-3-Hydroxydecanoyl-[acyl-carrier protein] + NADP+  (cytosol)
   Genes: Cutibacterium_acnes_PA_30_2_L1__.RAST.CDS.151 or Cutibacterium_acnes_PA_30_2_L1__.RAST.CDS.1620 or Cutibacterium_acnes_PA_30_2_L1__.RAST.CDS.1919

19. 3-hydroxyacyl-[acyl-carrier-protein] dehydratase (n-C10:0), EC 4.2.1.59
   (R)-3-Hydroxydecanoyl-[acyl-carrier protein] → H2O + trans-Dec-2-enoyl-[acyl-carrier protein]  (cytosol)

20. enoyl-[acyl-carrier-protein] reductase (NADH) (n-C10:0), EC 1.3.1.9
   H+ + NADH + trans-Dec-2-enoyl-[acyl-carrier protein] → Decanoyl-ACP (n-C10:0ACP) + NAD+  (cytosol)
   Genes: Cutibacterium_acnes_PA_30_2_L1__.RAST.CDS.1619

21. 3-oxoacyl-[acyl-carrier-protein] synthase (n-C12:0), EC 2.3.1.41
   Decanoyl-ACP (n-C10:0ACP) + H+ + Malonyl-[acyl-carrier protein] → 3-Oxododecanoyl-[acyl-carrier protein] + acyl carrier protein + CO2  (cytosol)
   Genes: Cutibacterium_acnes_PA_30_2_L1__.RAST.CDS.1037 and Cutibacterium_acnes_PA_30_2_L1__.RAST.CDS.1035

22. 3-oxoacyl-[acyl-carrier-protein] reductase (n-C12:0), EC 1.1.1.100
   3-Oxododecanoyl-[acyl-carrier protein] + H+ + NADPH ⇌ (R)-3-Hydroxydodecanoyl-[acyl-carrier protein] + NADP+  (cytosol)
   Genes: Cutibacterium_acnes_PA_30_2_L1__.RAST.CDS.1620 or Cutibacterium_acnes_PA_30_2_L1__.RAST.CDS.151 or Cutibacterium_acnes_PA_30_2_L1__.RAST.CDS.1919

23. 3-hydroxyacyl-[acyl-carrier-protein] dehydratase (n-C12:0), EC 4.2.1.59
   (R)-3-Hydroxydodecanoyl-[acyl-carrier protein] → H2O + trans-Dodec-2-enoyl-[acyl-carrier protein]  (cytosol)

24. enoyl-[acyl-carrier-protein] reductase (NADH) (n-C12:0), EC 1.3.1.9
   H+ + NADH + trans-Dodec-2-enoyl-[acyl-carrier protein] → Dodecanoyl-ACP (n-C12:0ACP) + NAD+  (cytosol)
   Genes: Cutibacterium_acnes_PA_30_2_L1__.RAST.CDS.1619

25. 10-methyl-dodecanoyl-ACPmalonyl-[acyl-carrier-protein] C-acyltransferase (decarboxylating), EC 2.3.1.41
   10-methyl-dodecanoyl-ACP + H+ + Malonyl-[acyl-carrier protein] → 12-methyl-3-oxo-tetra-decanoyl-ACP + acyl carrier protein + CO2  (cytosol)
   Genes: Cutibacterium_acnes_PA_30_2_L1__.RAST.CDS.1035 and Cutibacterium_acnes_PA_30_2_L1__.RAST.CDS.1037

26. 12-methyl-3-oxo-tetra-decanoyl-ACPNADP+ oxidoreductase, EC 1.1.1.100
   12-methyl-3-oxo-tetra-decanoyl-ACP + H+ + NADPH ⇌ 12-methyl-3-hydroxy-tetra-decanoyl-ACP + NADP+  (cytosol)
   Genes: Cutibacterium_acnes_PA_30_2_L1__.RAST.CDS.1620 or Cutibacterium_acnes_PA_30_2_L1__.RAST.CDS.151 or Cutibacterium_acnes_PA_30_2_L1__.RAST.CDS.1919

27. 12-methyl-3-hydroxy-tetra-decanoyl-ACP hydro-lyase, EC 4.2.1.59
   12-methyl-3-hydroxy-tetra-decanoyl-ACP → 12-methyl-trans-tetra-dec-2-enoyl-ACP + H2O  (cytosol)

28. 12-methyl-trans-tetra-dec-2-enoyl-ACPNAD+ oxidoreductase (A-specific), EC 1.3.1.9
   12-methyl-trans-tetra-dec-2-enoyl-ACP + H+ + NADH → 12-methyl-tetra-decanoyl-ACP + NAD+  (cytosol)
   Genes: Cutibacterium_acnes_PA_30_2_L1__.RAST.CDS.1619

29. 12-methyl-tetra-decanoyl-ACPmalonyl-[acyl-carrier-protein] C-acyltransferase (decarboxylating), EC 2.3.1.41
   12-methyl-tetra-decanoyl-ACP + H+ + Malonyl-[acyl-carrier protein] → 14-methyl-3-oxo-hexa-decanoyl-ACP + acyl carrier protein + CO2  (cytosol)
   Genes: Cutibacterium_acnes_PA_30_2_L1__.RAST.CDS.1035 and Cutibacterium_acnes_PA_30_2_L1__.RAST.CDS.1037

30. 14-methyl-3-oxo-hexa-decanoyl-ACPNADP+ oxidoreductase, EC 1.1.1.100
   14-methyl-3-oxo-hexa-decanoyl-ACP + H+ + NADPH ⇌ 14-methyl-3-hydroxy-hexa-decanoyl-ACP + NADP+  (cytosol)
   Genes: Cutibacterium_acnes_PA_30_2_L1__.RAST.CDS.1620 or Cutibacterium_acnes_PA_30_2_L1__.RAST.CDS.151 or Cutibacterium_acnes_PA_30_2_L1__.RAST.CDS.1919

31. 14-methyl-3-hydroxy-hexa-decanoyl-ACP hydro-lyase, EC 4.2.1.59
   14-methyl-3-hydroxy-hexa-decanoyl-ACP → 14-methyl-trans-hexa-dec-2-enoyl-ACP + H2O  (cytosol)

32. 14-methyl-trans-hexa-dec-2-enoyl-ACPNAD+ oxidoreductase (A-specific), EC 1.3.1.9
   14-methyl-trans-hexa-dec-2-enoyl-ACP + H+ + NADH → 14-methyl-hexa-decanoyl-ACP + NAD+  (cytosol)
   Genes: Cutibacterium_acnes_PA_30_2_L1__.RAST.CDS.1619

33. 11-methyl-dodecanoyl-ACPmalonyl-[acyl-carrier-protein] C-acyltransferase (decarboxylating), EC 2.3.1.41
   11-methyl-dodecanoyl-ACP + H+ + Malonyl-[acyl-carrier protein] → 13-methyl-3-oxo-tetra-decanoyl-ACP + acyl carrier protein + CO2  (cytosol)
   Genes: Cutibacterium_acnes_PA_30_2_L1__.RAST.CDS.1035 and Cutibacterium_acnes_PA_30_2_L1__.RAST.CDS.1037

34. 13-methyl-3-oxo-tetra-decanoyl-ACPNADP+ oxidoreductase, EC 1.1.1.100
   13-methyl-3-oxo-tetra-decanoyl-ACP + H+ + NADPH ⇌ 13-methyl-3-hydroxy-tetra-decanoyl-ACP + NADP+  (cytosol)
   Genes: Cutibacterium_acnes_PA_30_2_L1__.RAST.CDS.1919 or Cutibacterium_acnes_PA_30_2_L1__.RAST.CDS.151 or Cutibacterium_acnes_PA_30_2_L1__.RAST.CDS.1620

35. 13-methyl-3-hydroxy-tetra-decanoyl-ACP hydro-lyase, EC 4.2.1.59
   13-methyl-3-hydroxy-tetra-decanoyl-ACP → 13-methyl-trans-tetra-dec-2-enoyl-ACP + H2O  (cytosol)

36. 13-methyl-trans-tetra-dec-2-enoyl-ACPNAD+ oxidoreductase (A-specific), EC 1.3.1.9
   13-methyl-trans-tetra-dec-2-enoyl-ACP + H+ + NADH → 13-methyl-tetra-decanoyl-ACP + NAD+  (cytosol)
   Genes: Cutibacterium_acnes_PA_30_2_L1__.RAST.CDS.1619

37. 13-methyl-tetra-decanoyl-ACPmalonyl-[acyl-carrier-protein] C-acyltransferase (decarboxylating), EC 2.3.1.41
   13-methyl-tetra-decanoyl-ACP + H+ + Malonyl-[acyl-carrier protein] → 15-methyl-3-oxo-hexa-decanoyl-ACP + acyl carrier protein + CO2  (cytosol)
   Genes: Cutibacterium_acnes_PA_30_2_L1__.RAST.CDS.1035 and Cutibacterium_acnes_PA_30_2_L1__.RAST.CDS.1037

38. 15-methyl-3-oxo-hexa-decanoyl-ACPNADP+ oxidoreductase, EC 1.1.1.100
   15-methyl-3-oxo-hexa-decanoyl-ACP + H+ + NADPH ⇌ 15-methyl-3-hydroxy-hexa-decanoyl-ACP + NADP+  (cytosol)
   Genes: Cutibacterium_acnes_PA_30_2_L1__.RAST.CDS.151 or Cutibacterium_acnes_PA_30_2_L1__.RAST.CDS.1620 or Cutibacterium_acnes_PA_30_2_L1__.RAST.CDS.1919

39. 15-methyl-3-hydroxy-hexa-decanoyl-ACP hydro-lyase, EC 4.2.1.59
   15-methyl-3-hydroxy-hexa-decanoyl-ACP → 15-methyl-trans-hexa-dec-2-enoyl-ACP + H2O  (cytosol)

40. 15-methyl-trans-hexa-dec-2-enoyl-ACPNAD+ oxidoreductase (A-specific), EC 1.3.1.9
   15-methyl-trans-hexa-dec-2-enoyl-ACP + H+ + NADH → 15-methyl-hexa-decanoyl-ACP + NAD+  (cytosol)
   Genes: Cutibacterium_acnes_PA_30_2_L1__.RAST.CDS.1619

41. 12-methyl-tridecanoyl-ACPmalonyl-[acyl-carrier-protein] C-acyltransferase (decarboxylating), EC 2.3.1.41
   12-methyl-tridecanoyl-ACP + H+ + Malonyl-[acyl-carrier protein] → 14-methyl-3-oxo-pentadecanoyl-ACP + acyl carrier protein + CO2  (cytosol)
   Genes: Cutibacterium_acnes_PA_30_2_L1__.RAST.CDS.1037 and Cutibacterium_acnes_PA_30_2_L1__.RAST.CDS.1035

42. 14-methyl-3-oxo-pentadecanoyl-ACPNADP+ oxidoreductase, EC 1.1.1.100
   14-methyl-3-oxo-pentadecanoyl-ACP + H+ + NADPH ⇌ 14-methyl-3-hydroxy-pentadecanoyl-ACP + NADP+  (cytosol)
   Genes: Cutibacterium_acnes_PA_30_2_L1__.RAST.CDS.1919 or Cutibacterium_acnes_PA_30_2_L1__.RAST.CDS.1620 or Cutibacterium_acnes_PA_30_2_L1__.RAST.CDS.151

43. 2-methylpropionyl-ACPmalonyl-[acyl-carrier-protein] C-acyltransferase (decarboxylating), EC 2.3.1.41
   2-methylpropionyl-ACP,isobutyryl-ACP + H+ + Malonyl-[acyl-carrier protein] → 4-methyl-3-oxo-pentanoyl-ACP + acyl carrier protein + CO2  (cytosol)
   Genes: Cutibacterium_acnes_PA_30_2_L1__.RAST.CDS.1037 and Cutibacterium_acnes_PA_30_2_L1__.RAST.CDS.1035

44. 4-methyl-3-oxo-pentanoyl-ACPNADP+ oxidoreductase, EC 1.1.1.100
   4-methyl-3-oxo-pentanoyl-ACP + H+ + NADPH ⇌ 4-methyl-3-hydroxy-pentanoyl-ACP + NADP+  (cytosol)
   Genes: Cutibacterium_acnes_PA_30_2_L1__.RAST.CDS.1919 or Cutibacterium_acnes_PA_30_2_L1__.RAST.CDS.151 or Cutibacterium_acnes_PA_30_2_L1__.RAST.CDS.1620

45. 3-methylbutanoyl-ACPmalonyl-[acyl-carrier-protein] C-acyltransferase (decarboxylating), EC 2.3.1.41
   3-methylbutanoyl-ACP,isovaleryl-ACP + H+ + Malonyl-[acyl-carrier protein] → 5-methyl-3-oxo-hexanoyl-ACP + acyl carrier protein + CO2  (cytosol)
   Genes: Cutibacterium_acnes_PA_30_2_L1__.RAST.CDS.1037 and Cutibacterium_acnes_PA_30_2_L1__.RAST.CDS.1035

46. 5-methyl-3-oxo-hexanoyl-ACPNADP+ oxidoreductase, EC 1.1.1.100
   5-methyl-3-oxo-hexanoyl-ACP + H+ + NADPH ⇌ 5-methyl-3-hydroxy-hexanoyl-ACP + NADP+  (cytosol)
   Genes: Cutibacterium_acnes_PA_30_2_L1__.RAST.CDS.1919 or Cutibacterium_acnes_PA_30_2_L1__.RAST.CDS.151 or Cutibacterium_acnes_PA_30_2_L1__.RAST.CDS.1620

47. 5-methyl-3-hydroxy-hexanoyl-ACP hydro-lyase, EC 4.2.1.59
   5-methyl-3-hydroxy-hexanoyl-ACP → 5-methyl-trans-hex-2-enoyl-ACP + H2O  (cytosol)

48. 5-methyl-trans-hex-2-enoyl-ACPNAD+ oxidoreductase (A-specific), EC 1.3.1.9
   5-methyl-trans-hex-2-enoyl-ACP + H+ + NADH → 5-methyl-hexanoyl-ACP + NAD+  (cytosol)
   Genes: Cutibacterium_acnes_PA_30_2_L1__.RAST.CDS.1619

49. 5-methyl-hexanoyl-ACPmalonyl-[acyl-carrier-protein] C-acyltransferase (decarboxylating), EC 2.3.1.41
   5-methyl-hexanoyl-ACP + H+ + Malonyl-[acyl-carrier protein] → 7-methyl-3-oxo-octanoyl-ACP + acyl carrier protein + CO2  (cytosol)
   Genes: Cutibacterium_acnes_PA_30_2_L1__.RAST.CDS.1037 and Cutibacterium_acnes_PA_30_2_L1__.RAST.CDS.1035

50. 7-methyl-3-oxo-octanoyl-ACPNADP+ oxidoreductase, EC 1.1.1.100
   7-methyl-3-oxo-octanoyl-ACP + H+ + NADPH ⇌ 7-methyl-3-hydroxy-octanoyl-ACP + NADP+  (cytosol)
   Genes: Cutibacterium_acnes_PA_30_2_L1__.RAST.CDS.1919 or Cutibacterium_acnes_PA_30_2_L1__.RAST.CDS.151 or Cutibacterium_acnes_PA_30_2_L1__.RAST.CDS.1620

51. 7-methyl-3-hydroxy-octanoyl-ACP hydro-lyase, EC 4.2.1.59
   7-methyl-3-hydroxy-octanoyl-ACP → 7-methyl-trans-oct-2-enoyl-ACP + H2O  (cytosol)

52. 7-methyl-trans-oct-2-enoyl-ACPNAD+ oxidoreductase (A-specific), EC 1.3.1.9
   7-methyl-trans-oct-2-enoyl-ACP + H+ + NADH → 7-methyl-octanoyl-ACP + NAD+  (cytosol)
   Genes: Cutibacterium_acnes_PA_30_2_L1__.RAST.CDS.1619

53. 7-methyl-octanoyl-ACPmalonyl-[acyl-carrier-protein] C-acyltransferase (decarboxylating), EC 2.3.1.41
   7-methyl-octanoyl-ACP + H+ + Malonyl-[acyl-carrier protein] → 9-methyl-3-oxo-decanoyl-ACP + acyl carrier protein + CO2  (cytosol)
   Genes: Cutibacterium_acnes_PA_30_2_L1__.RAST.CDS.1037 and Cutibacterium_acnes_PA_30_2_L1__.RAST.CDS.1035

54. 9-methyl-3-oxo-decanoyl-ACPNADP+ oxidoreductase, EC 1.1.1.100
   9-methyl-3-oxo-decanoyl-ACP + H+ + NADPH ⇌ 9-methyl-3-hydroxy-decanoyl-ACP + NADP+  (cytosol)
   Genes: Cutibacterium_acnes_PA_30_2_L1__.RAST.CDS.1620 or Cutibacterium_acnes_PA_30_2_L1__.RAST.CDS.151 or Cutibacterium_acnes_PA_30_2_L1__.RAST.CDS.1919

55. 9-methyl-3-hydroxy-decanoyl-ACP hydro-lyase, EC 4.2.1.59
   9-methyl-3-hydroxy-decanoyl-ACP → 9-methyl-trans-dec-2-enoyl-ACP + H2O  (cytosol)

56. 9-methyl-trans-dec-2-enoyl-ACPNAD+ oxidoreductase (A-specific), EC 1.3.1.9
   9-methyl-trans-dec-2-enoyl-ACP + H+ + NADH → 9-methyl-decanoyl-ACP + NAD+  (cytosol)
   Genes: Cutibacterium_acnes_PA_30_2_L1__.RAST.CDS.1619

57. 9-methyl-decanoyl-ACPmalonyl-[acyl-carrier-protein] C-acyltransferase (decarboxylating), EC 2.3.1.41
   9-methyl-decanoyl-ACP + H+ + Malonyl-[acyl-carrier protein] → 11-methyl-3-oxo-dodecanoyl-ACP + acyl carrier protein + CO2  (cytosol)
   Genes: Cutibacterium_acnes_PA_30_2_L1__.RAST.CDS.1035 and Cutibacterium_acnes_PA_30_2_L1__.RAST.CDS.1037

58. 11-methyl-3-oxo-dodecanoyl-ACPNADP+ oxidoreductase, EC 1.1.1.100
   11-methyl-3-oxo-dodecanoyl-ACP + H+ + NADPH ⇌ 11-methyl-3-hydroxy-dodecanoyl-ACP + NADP+  (cytosol)
   Genes: Cutibacterium_acnes_PA_30_2_L1__.RAST.CDS.1919 or Cutibacterium_acnes_PA_30_2_L1__.RAST.CDS.1620 or Cutibacterium_acnes_PA_30_2_L1__.RAST.CDS.151

59. 11-methyl-3-hydroxy-dodecanoyl-ACP hydro-lyase, EC 4.2.1.59
   11-methyl-3-hydroxy-dodecanoyl-ACP → 11-methyl-trans-dodec-2-enoyl-ACP + H2O  (cytosol)

60. 11-methyl-trans-dodec-2-enoyl-ACPNAD+ oxidoreductase (A-specific), EC 1.3.1.9
   11-methyl-trans-dodec-2-enoyl-ACP + H+ + NADH → 11-methyl-dodecanoyl-ACP + NAD+  (cytosol)
   Genes: Cutibacterium_acnes_PA_30_2_L1__.RAST.CDS.1619

61. 4-methyl-3-oxo-hexanoyl-ACPmalonyl-[acyl-carrier-protein] C-acyltransferase (decarboxylating), EC 2.3.1.41
   2-methylbutanoyl-ACP,2-methylbutyryl-ACP + H+ + Malonyl-[acyl-carrier protein] → 4-methyl-3-oxo-hexanoyl-ACP + acyl carrier protein + CO2  (cytosol)
   Genes: Cutibacterium_acnes_PA_30_2_L1__.RAST.CDS.1037 and Cutibacterium_acnes_PA_30_2_L1__.RAST.CDS.1035

62. 4-methyl-3-oxo-hexanoyl-ACPNADP+ oxidoreductase, EC 1.1.1.100
   4-methyl-3-oxo-hexanoyl-ACP + H+ + NADPH ⇌ 4-methyl-3-hydroxy-hexanoyl-ACP + NADP+  (cytosol)
   Genes: Cutibacterium_acnes_PA_30_2_L1__.RAST.CDS.151 or Cutibacterium_acnes_PA_30_2_L1__.RAST.CDS.1620 or Cutibacterium_acnes_PA_30_2_L1__.RAST.CDS.1919

63. 4-methyl-3-hydroxy-hexanoyl-ACP hydro-lyase, EC 4.2.1.59
   4-methyl-3-hydroxy-hexanoyl-ACP → 4-methyl-trans-hex-2-enoyl-ACP + H2O  (cytosol)

64. 4-methyl-trans-hex-2-enoyl-ACPNAD+ oxidoreductase (A-specific), EC 1.3.1.9
   4-methyl-trans-hex-2-enoyl-ACP + H+ + NADH → 4-methyl-hexanoyl-ACP + NAD+  (cytosol)
   Genes: Cutibacterium_acnes_PA_30_2_L1__.RAST.CDS.1619

65. 4-methyl-hexanoyl-ACPmalonyl-[acyl-carrier-protein] C-acyltransferase (decarboxylating), EC 2.3.1.41
   4-methyl-hexanoyl-ACP + H+ + Malonyl-[acyl-carrier protein] → 6-methyl-3-oxo-octanoyl-ACP + acyl carrier protein + CO2  (cytosol)
   Genes: Cutibacterium_acnes_PA_30_2_L1__.RAST.CDS.1037 and Cutibacterium_acnes_PA_30_2_L1__.RAST.CDS.1035

66. 6-methyl-3-oxo-octanoyl-ACPNADP+ oxidoreductase, EC 1.1.1.100
   6-methyl-3-oxo-octanoyl-ACP + H+ + NADPH ⇌ 6-methyl-3-hydroxy-octanoyl-ACP + NADP+  (cytosol)
   Genes: Cutibacterium_acnes_PA_30_2_L1__.RAST.CDS.1919 or Cutibacterium_acnes_PA_30_2_L1__.RAST.CDS.151 or Cutibacterium_acnes_PA_30_2_L1__.RAST.CDS.1620

67. 6-methyl-3-hydroxy-octanoyl-ACP hydro-lyase, EC 4.2.1.59
   6-methyl-3-hydroxy-octanoyl-ACP → 6-methyl-trans-oct-2-enoyl-ACP + H2O  (cytosol)

68. 6-methyl-trans-oct-2-enoyl-ACPNAD+ oxidoreductase (A-specific), EC 1.3.1.9
   6-methyl-trans-oct-2-enoyl-ACP + H+ + NADH → 6-methyl-octanoyl-ACP + NAD+  (cytosol)
   Genes: Cutibacterium_acnes_PA_30_2_L1__.RAST.CDS.1619

69. 6-methyl-octanoyl-ACPmalonyl-[acyl-carrier-protein] C-acyltransferase (decarboxylating), EC 2.3.1.41
   6-methyl-octanoyl-ACP + H+ + Malonyl-[acyl-carrier protein] → 8-methyl-3-oxo-decanoyl-ACP + acyl carrier protein + CO2  (cytosol)
   Genes: Cutibacterium_acnes_PA_30_2_L1__.RAST.CDS.1035 and Cutibacterium_acnes_PA_30_2_L1__.RAST.CDS.1037

70. 8-methyl-3-oxo-decanoyl-ACPNADP+ oxidoreductase, EC 1.1.1.100
   8-methyl-3-oxo-decanoyl-ACP + H+ + NADPH ⇌ 8-methyl-3-hydroxy-decanoyl-ACP + NADP+  (cytosol)
   Genes: Cutibacterium_acnes_PA_30_2_L1__.RAST.CDS.1919 or Cutibacterium_acnes_PA_30_2_L1__.RAST.CDS.151 or Cutibacterium_acnes_PA_30_2_L1__.RAST.CDS.1620

71. 8-methyl-3-hydroxy-decanoyl-ACP hydro-lyase, EC 4.2.1.59
   8-methyl-3-hydroxy-decanoyl-ACP → 8-methyl-trans-dec-2-enoyl-ACP + H2O  (cytosol)

72. 8-methyl-trans-dec-2-enoyl-ACPNAD+ oxidoreductase (A-specific), EC 1.3.1.9
   8-methyl-trans-dec-2-enoyl-ACP + H+ + NADH → 8-methyl-decanoyl-ACP + NAD+  (cytosol)
   Genes: Cutibacterium_acnes_PA_30_2_L1__.RAST.CDS.1619

73. 8-methyl-decanoyl-ACPmalonyl-[acyl-carrier-protein] C-acyltransferase (decarboxylating), EC 2.3.1.41
   8-methyl-decanoyl-ACP + H+ + Malonyl-[acyl-carrier protein] → 10-methyl-3-oxo-dodecanoyl-ACP + acyl carrier protein + CO2  (cytosol)
   Genes: Cutibacterium_acnes_PA_30_2_L1__.RAST.CDS.1037 and Cutibacterium_acnes_PA_30_2_L1__.RAST.CDS.1035

74. 10-methyl-3-oxo-dodecanoyl-ACPNADP+ oxidoreductase, EC 1.1.1.100
   10-methyl-3-oxo-dodecanoyl-ACP + H+ + NADPH ⇌ 10-methyl-3-hydroxy-dodecanoyl-ACP + NADP+  (cytosol)
   Genes: Cutibacterium_acnes_PA_30_2_L1__.RAST.CDS.151 or Cutibacterium_acnes_PA_30_2_L1__.RAST.CDS.1620 or Cutibacterium_acnes_PA_30_2_L1__.RAST.CDS.1919

75. 10-methyl-3-hydroxy-dodecanoyl-ACP hydro-lyase, EC 4.2.1.59
   10-methyl-3-hydroxy-dodecanoyl-ACP → 10-methyl-trans-dodec-2-enoyl-ACP + H2O  (cytosol)

76. 10-methyl-trans-dodec-2-enoyl-ACPNAD+ oxidoreductase (A-specific), EC 1.3.1.9
   10-methyl-trans-dodec-2-enoyl-ACP + H+ + NADH → 10-methyl-dodecanoyl-ACP + NAD+  (cytosol)
   Genes: Cutibacterium_acnes_PA_30_2_L1__.RAST.CDS.1619

77. 4-methyl-pentanoyl-ACPmalonyl-[acyl-carrier-protein] C-acyltransferase (decarboxylating), EC 2.3.1.41
   4-methyl-pentanoyl-ACP + H+ + Malonyl-[acyl-carrier protein] → 6-methyl-3-oxo-heptanoyl-ACP + acyl carrier protein + CO2  (cytosol)
   Genes: Cutibacterium_acnes_PA_30_2_L1__.RAST.CDS.1035 and Cutibacterium_acnes_PA_30_2_L1__.RAST.CDS.1037

78. 6-methyl-3-oxo-heptanoyl-ACPNADP+ oxidoreductase, EC 1.1.1.100
   6-methyl-3-oxo-heptanoyl-ACP + H+ + NADPH ⇌ 6-methyl-3-hydroxy-heptanoyl-ACP + NADP+  (cytosol)
   Genes: Cutibacterium_acnes_PA_30_2_L1__.RAST.CDS.1919 or Cutibacterium_acnes_PA_30_2_L1__.RAST.CDS.1620 or Cutibacterium_acnes_PA_30_2_L1__.RAST.CDS.151

79. 3-oxoacyl-[acyl-carrier-protein] synthase (n-C6:0), EC 2.3.1.41
   Butyryl-ACP (n-C4:0ACP) + H+ + Malonyl-[acyl-carrier protein] → 3-Oxohexanoyl-[acyl-carrier protein] + acyl carrier protein + CO2  (cytosol)
   Genes: Cutibacterium_acnes_PA_30_2_L1__.RAST.CDS.1037 and Cutibacterium_acnes_PA_30_2_L1__.RAST.CDS.1035

80. 3-oxoacyl-[acyl-carrier-protein] reductase (n-C6:0), EC 1.1.1.100
   3-Oxohexanoyl-[acyl-carrier protein] + H+ + NADPH ⇌ (R)-3-Hydroxyhexanoyl-[acyl-carrier protein] + NADP+  (cytosol)
   Genes: Cutibacterium_acnes_PA_30_2_L1__.RAST.CDS.1919 or Cutibacterium_acnes_PA_30_2_L1__.RAST.CDS.1620 or Cutibacterium_acnes_PA_30_2_L1__.RAST.CDS.151

81. 3-hydroxyacyl-[acyl-carrier-protein] dehydratase (n-C6:0), EC 4.2.1.59
   (R)-3-Hydroxyhexanoyl-[acyl-carrier protein] → H2O + trans-Hex-2-enoyl-[acyl-carrier protein]  (cytosol)

82. enoyl-[acyl-carrier-protein] reductase (NADH) (n-C6:0), EC 1.3.1.9
   H+ + NADH + trans-Hex-2-enoyl-[acyl-carrier protein] → Hexanoyl-ACP (n-C6:0ACP) + NAD+  (cytosol)
   Genes: Cutibacterium_acnes_PA_30_2_L1__.RAST.CDS.1619

83. 3-oxoacyl-[acyl-carrier-protein] synthase (n-C8:0), EC 2.3.1.41
   H+ + Hexanoyl-ACP (n-C6:0ACP) + Malonyl-[acyl-carrier protein] → 3-Oxooctanoyl-[acyl-carrier protein] + acyl carrier protein + CO2  (cytosol)
   Genes: Cutibacterium_acnes_PA_30_2_L1__.RAST.CDS.1037 and Cutibacterium_acnes_PA_30_2_L1__.RAST.CDS.1035

84. 3-oxoacyl-[acyl-carrier-protein] reductase (n-C8:0), EC 1.1.1.100
   3-Oxooctanoyl-[acyl-carrier protein] + H+ + NADPH ⇌ (R)-3-Hydroxyoctanoyl-[acyl-carrier protein] + NADP+  (cytosol)
   Genes: Cutibacterium_acnes_PA_30_2_L1__.RAST.CDS.1620 or Cutibacterium_acnes_PA_30_2_L1__.RAST.CDS.151 or Cutibacterium_acnes_PA_30_2_L1__.RAST.CDS.1919

85. 3-hydroxyacyl-[acyl-carrier-protein] dehydratase (n-C8:0), EC 4.2.1.59
   (R)-3-Hydroxyoctanoyl-[acyl-carrier protein] → H2O + trans-Oct-2-enoyl-[acyl-carrier protein]  (cytosol)

86. enoyl-[acyl-carrier-protein] reductase (NADH) (n-C8:0), EC 1.3.1.9
   H+ + NADH + trans-Oct-2-enoyl-[acyl-carrier protein] → NAD+ + Octanoyl-ACP (n-C8:0ACP)  (cytosol)
   Genes: Cutibacterium_acnes_PA_30_2_L1__.RAST.CDS.1619

87. 6-methyl-heptanoyl-ACPmalonyl-[acyl-carrier-protein] C-acyltransferase (decarboxylating), EC 2.3.1.41
   6-methyl-heptanoyl-ACP + H+ + Malonyl-[acyl-carrier protein] → 8-methyl-3-oxo-nonanoyl-ACP + acyl carrier protein + CO2  (cytosol)
   Genes: Cutibacterium_acnes_PA_30_2_L1__.RAST.CDS.1037 and Cutibacterium_acnes_PA_30_2_L1__.RAST.CDS.1035

88. 8-methyl-3-oxo-nonanoyl-ACPNADP+ oxidoreductase, EC 1.1.1.100
   8-methyl-3-oxo-nonanoyl-ACP + H+ + NADPH ⇌ 8-methyl-3-hydroxy-nonanoyl-ACP + NADP+  (cytosol)
   Genes: Cutibacterium_acnes_PA_30_2_L1__.RAST.CDS.1919 or Cutibacterium_acnes_PA_30_2_L1__.RAST.CDS.1620 or Cutibacterium_acnes_PA_30_2_L1__.RAST.CDS.151

89. 8-methyl-nonanoyl-ACPmalonyl-[acyl-carrier-protein] C-acyltransferase (decarboxylating), EC 2.3.1.41
   8-methyl-nonanoyl-ACP + H+ + Malonyl-[acyl-carrier protein] → 10-methyl-3-oxo-undecanoyl-ACP + acyl carrier protein + CO2  (cytosol)
   Genes: Cutibacterium_acnes_PA_30_2_L1__.RAST.CDS.1035 and Cutibacterium_acnes_PA_30_2_L1__.RAST.CDS.1037

90. 10-methyl-3-oxo-undecanoyl-ACPNADP+ oxidoreductase, EC 1.1.1.100
   10-methyl-3-oxo-undecanoyl-ACP + H+ + NADPH ⇌ 10-methyl-3-hydroxy-undecanoyl-ACP + NADP+  (cytosol)
   Genes: Cutibacterium_acnes_PA_30_2_L1__.RAST.CDS.151 or Cutibacterium_acnes_PA_30_2_L1__.RAST.CDS.1620 or Cutibacterium_acnes_PA_30_2_L1__.RAST.CDS.1919

91. beta-ketoacyl-ACP synthase, EC 2.3.1.41
   Acetyl-ACP + H+ + Malonyl-[acyl-carrier protein] → acyl carrier protein + Acetoacetyl-ACP + CO2  (cytosol)
   Genes: Cutibacterium_acnes_PA_30_2_L1__.RAST.CDS.1035 and Cutibacterium_acnes_PA_30_2_L1__.RAST.CDS.1037

92. 3-oxoacyl-[acyl-carrier-protein] reductase (n-C4:0), EC 1.1.1.100
   Acetoacetyl-ACP + H+ + NADPH ⇌ (3R)-3-Hydroxyacyl-[acyl-carrier protein] + NADP+  (cytosol)
   Genes: Cutibacterium_acnes_PA_30_2_L1__.RAST.CDS.1919 or Cutibacterium_acnes_PA_30_2_L1__.RAST.CDS.151 or Cutibacterium_acnes_PA_30_2_L1__.RAST.CDS.1620

93. 3-hydroxyacyl-[acyl-carrier-protein] dehydratase (n-C4:0), EC 4.2.1.59
   (3R)-3-Hydroxyacyl-[acyl-carrier protein] → But-2-enoyl-[acyl-carrier protein] + H2O  (cytosol)

94. enoyl-[acyl-carrier-protein] reductase (NADH) (n-C4:0), EC 1.3.1.9
   But-2-enoyl-[acyl-carrier protein] + H+ + NADH → Butyryl-ACP (n-C4:0ACP) + NAD+  (cytosol)
   Genes: Cutibacterium_acnes_PA_30_2_L1__.RAST.CDS.1619

95. 12-methyl-trans-tridec-2-enoyl-ACPNAD+ oxidoreductase (A-specific), EC 1.3.1.9
   12-methyl-trans-tridec-2-enoyl-ACP + H+ + NADH → 12-methyl-tridecanoyl-ACP + NAD+  (cytosol)
   Genes: Cutibacterium_acnes_PA_30_2_L1__.RAST.CDS.1619

96. 14-methyl-trans-pentadec-2-enoyl-ACPNAD+ oxidoreductase (A-specific), EC 1.3.1.9
   14-methyl-trans-pentadec-2-enoyl-ACP + H+ + NADH → 14-methyl-pentadecanoyl-ACP + NAD+  (cytosol)
   Genes: Cutibacterium_acnes_PA_30_2_L1__.RAST.CDS.1619

97. 4-methyl-trans-pent-2-enoyl-ACPNAD+ oxidoreductase (A-specific), EC 1.3.1.9
   4-methyl-trans-pent-2-enoyl-ACP + H+ + NADH → 4-methyl-pentanoyl-ACP + NAD+  (cytosol)
   Genes: Cutibacterium_acnes_PA_30_2_L1__.RAST.CDS.1619

98. 6-methyl-trans-hept-2-enoyl-ACPNAD+ oxidoreductase (A-specific), EC 1.3.1.9
   6-methyl-trans-hept-2-enoyl-ACP + H+ + NADH → 6-methyl-heptanoyl-ACP + NAD+  (cytosol)
   Genes: Cutibacterium_acnes_PA_30_2_L1__.RAST.CDS.1619

99. 8-methyl-trans-non-2-enoyl-ACPNAD+ oxidoreductase (A-specific), EC 1.3.1.9
   8-methyl-trans-non-2-enoyl-ACP + H+ + NADH → 8-methyl-nonanoyl-ACP + NAD+  (cytosol)
   Genes: Cutibacterium_acnes_PA_30_2_L1__.RAST.CDS.1619

100. Fatty-Acid- Coenzyme A Ligase (Tetradecanoate), EC 6.2.1.3
   ATP + CoA + tetradecanoate (n-C14:0) → AMP + Diphosphate + Tetradecanoyl-CoA (n-C14:0CoA)  (cytosol)
   Genes: Cutibacterium_acnes_PA_30_2_L1__.RAST.CDS.2338 or Cutibacterium_acnes_PA_30_2_L1__.RAST.CDS.1723 or Cutibacterium_acnes_PA_30_2_L1__.RAST.CDS.1823

101. C160 Fatty Acid Activation, EC 6.2.1.3
   ATP + CoA + Hexadecanoate (n-C16:0) → AMP + Palmitoyl-CoA (n-C16:0CoA) + Diphosphate  (cytosol)
   Genes: Cutibacterium_acnes_PA_30_2_L1__.RAST.CDS.1723 or Cutibacterium_acnes_PA_30_2_L1__.RAST.CDS.2338 or Cutibacterium_acnes_PA_30_2_L1__.RAST.CDS.1823

102. Fatty-Acid- Coenzyme A Ligase (Hexadecenoate)
   ATP + CoA + Hexadecenoate (n-C16:1) ⇌ AMP + Hexadecenoyl-CoA (n-C16:1CoA) + Diphosphate  (cytosol)
   Genes: Cutibacterium_acnes_PA_30_2_L1__.RAST.CDS.1823 or Cutibacterium_acnes_PA_30_2_L1__.RAST.CDS.1723 or Cutibacterium_acnes_PA_30_2_L1__.RAST.CDS.2338

103. C180 Fatty Acid Activation, EC 6.2.1.3
   ATP + CoA + octadecanoate (n-C18:0) → AMP + Diphosphate + Stearoyl-CoA (n-C18:0CoA)  (cytosol)
   Genes: Cutibacterium_acnes_PA_30_2_L1__.RAST.CDS.2338 or Cutibacterium_acnes_PA_30_2_L1__.RAST.CDS.1723 or Cutibacterium_acnes_PA_30_2_L1__.RAST.CDS.1823

104. C181 Fatty Acid Activation, EC 6.2.1.3
   ATP + CoA + octadecenoate (n-C18:1) → AMP + Octadecenoyl-CoA (n-C18:1CoA) + Diphosphate  (cytosol)
   Genes: Cutibacterium_acnes_PA_30_2_L1__.RAST.CDS.1723 or Cutibacterium_acnes_PA_30_2_L1__.RAST.CDS.2338 or Cutibacterium_acnes_PA_30_2_L1__.RAST.CDS.1823

105. fatty-acid--CoA ligase (ANTEISO15), EC 6.2.1.3
   ATP + CoA + Fatty acid (Anteiso-C15:0) ⇌ fa4coa,Anteiso-C15:0 CoA Anteisopentadecanoyl-CoA + AMP + Diphosphate  (cytosol)
   Genes: Cutibacterium_acnes_PA_30_2_L1__.RAST.CDS.1823 or Cutibacterium_acnes_PA_30_2_L1__.RAST.CDS.1723 or Cutibacterium_acnes_PA_30_2_L1__.RAST.CDS.2338

106. fatty-acid--CoA ligase (ANTEISO17), EC 6.2.1.3
   ATP + CoA + Fatty acid (Anteiso-C17:0) ⇌ fa12coa,Anteiso-C17:0 CoA Anteisoheptadecanoyl-CoA + AMP + Diphosphate  (cytosol)
   Genes: Cutibacterium_acnes_PA_30_2_L1__.RAST.CDS.1723 or Cutibacterium_acnes_PA_30_2_L1__.RAST.CDS.2338 or Cutibacterium_acnes_PA_30_2_L1__.RAST.CDS.1823

107. fatty-acid--CoA ligase (ISO14), EC 6.2.1.3
   ATP + CoA + Fatty acid (Iso-C14:0) ⇌ AMP + fa1coa,Iso-C14:0 CoA Isotetradecanoyl-CoA + Diphosphate  (cytosol)
   Genes: Cutibacterium_acnes_PA_30_2_L1__.RAST.CDS.1823 or Cutibacterium_acnes_PA_30_2_L1__.RAST.CDS.1723 or Cutibacterium_acnes_PA_30_2_L1__.RAST.CDS.2338

108. fatty-acid--CoA ligase (ISO15), EC 6.2.1.3
   ATP + CoA + Fatty acid (Iso-C15:0) ⇌ AMP + fa3coa,Iso-C15:0 CoA Isopentadecanoyl-CoA + Diphosphate  (cytosol)
   Genes: Cutibacterium_acnes_PA_30_2_L1__.RAST.CDS.1723 or Cutibacterium_acnes_PA_30_2_L1__.RAST.CDS.2338 or Cutibacterium_acnes_PA_30_2_L1__.RAST.CDS.1823

109. fatty-acid--CoA ligase (ISO16), EC 6.2.1.3
   ATP + CoA + Fatty acid (iso-C16:0) ⇌ AMP + fa6coa,Iso-C16:0 CoA Isohexadecanoyl-CoA + Diphosphate  (cytosol)
   Genes: Cutibacterium_acnes_PA_30_2_L1__.RAST.CDS.1823 or Cutibacterium_acnes_PA_30_2_L1__.RAST.CDS.2338 or Cutibacterium_acnes_PA_30_2_L1__.RAST.CDS.1723

110. fatty-acid--CoA ligase (ISO17), EC 6.2.1.3
   ATP + CoA + Fatty acid (Iso-C17:0) ⇌ AMP + fa11coa, Iso-C17:0 CoA Isoheptadecanoyl-CoA + Diphosphate  (cytosol)
   Genes: Cutibacterium_acnes_PA_30_2_L1__.RAST.CDS.1823 or Cutibacterium_acnes_PA_30_2_L1__.RAST.CDS.1723 or Cutibacterium_acnes_PA_30_2_L1__.RAST.CDS.2338

Genes: Cutibacterium_acnes_PA_30_2_L1__.RAST.CDS.151, Cutibacterium_acnes_PA_30_2_L1__.RAST.CDS.1620, Cutibacterium_acnes_PA_30_2_L1__.RAST.CDS.1919, Cutibacterium_acnes_PA_30_2_L1__.RAST.CDS.1035, Cutibacterium_acnes_PA_30_2_L1__.RAST.CDS.1037, Cutibacterium_acnes_PA_30_2_L1__.RAST.CDS.1619, Cutibacterium_acnes_PA_30_2_L1__.RAST.CDS.2338, Cutibacterium_acnes_PA_30_2_L1__.RAST.CDS.1723, Cutibacterium_acnes_PA_30_2_L1__.RAST.CDS.1823